# Lipid metabolism > fatty acid metabolism > endoplasmic reticulum-localized fatty acid elongase (FAE) system > very long chain fatty acid elongation

Organism: Manihot esculenta
Source: MapMan bin assignment (MapMan store resource 540)

Lipid metabolism > fatty acid metabolism > endoplasmic reticulum-localized fatty acid elongase (FAE) system > very long chain fatty acid elongation > catalytic protein (CER2) (2):
- LOC110610049 (protein ECERIFERUM 2)
- LOC110610811 (protein ECERIFERUM 26-like)

Identifier: 5.1.6.2
Parent bin: Lipid metabolism > fatty acid metabolism > endoplasmic reticulum-localized fatty acid elongase (FAE) system
Child terms with annotated genes: Lipid metabolism > fatty acid metabolism > endoplasmic reticulum-localized fatty acid elongase (FAE) system > very long chain fatty acid elongation > catalytic protein (CER2) (2)
